Glycogen biosynthesis in Penicillium nordicum

Class: Glycan biosynthesis. Proteins placed by automatic annotation (unreviewed entries).

Member: glycogen(starch) synthase (EC 2.4.1.11). Genes: ACN38_g5532 (A0A0M8PA70)
  [(1->4)-alpha-D-glucosyl](n) + UDP-alpha-D-glucose = [(1->4)-alpha-D-glucosyl](n+1) + UDP + H(+) [RHEA:18549]
Other members. Genes: ACN38_g9638 (A0A0M8NVB4), ACN38_g7486 (A0A0M8NY44)
